TRNA-queuosine biosynthesis in Phycisphaera mikurensis NBRC 102666

Class: tRNA modification. Proteins placed by automatic annotation (unreviewed entries).

Member: preQ1 synthase (EC 1.7.1.13). Genes: queF (PSMK_11720, I0IDJ3)
  7-aminomethyl-7-carbaguanine + 2 NADP(+) = 7-cyano-7-carbaguanine + 2 NADPH + 3 H(+) [RHEA:13409]
Member: tRNA-guanosine(34) preQ1 transglycosylase (EC 2.4.2.29). Genes: tgt (PSMK_23650, I0IGY6)
  7-aminomethyl-7-carbaguanine + guanosine(34) in tRNA = 7-aminomethyl-7-carbaguanosine(34) in tRNA + guanine [RHEA:24104]
Member: S-adenosylmethionine:tRNA ribosyltransferase-isomerase (EC 2.4.99.17). Genes: queA (PSMK_13130, I0IDY4)
  7-aminomethyl-7-carbaguanosine(34) in tRNA + S-adenosyl-L-methionine = epoxyqueuosine(34) in tRNA + adenine + L-methionine + 2 H(+) [RHEA:32155]
